Lipoprotein biosynthesis (N-acyl transfer) in Methylophaga muralis

Class: Protein modification. Proteins placed by automatic annotation (unreviewed entries).

Member: apolipoprotein N-acyltransferase (EC 2.3.1.269). Genes: lnt (A9E74_00076, A0A1E3GVS4)
  N-terminal S-1,2-diacyl-sn-glyceryl-L-cysteinyl-[lipoprotein] + a glycerophospholipid = N-acyl-S-1,2-diacyl-sn-glyceryl-L-cysteinyl-[lipoprotein] + a 2-acyl-sn-glycero-3-phospholipid + H(+) [RHEA:48228]
